# Carbohydrate metabolism > oxidative pentose phosphate pathway > non-oxidative phase > ribose 5-phosphate isomerase

Organism: Micromonas commoda
Source: MapMan bin assignment (PLAZA 5.0)

Genes assigned to this bin (1):
- MCO09G104

Identifier: 3.9.2.1
Parent bin: Carbohydrate metabolism > oxidative pentose phosphate pathway > non-oxidative phase
